Organism: Pardalotus punctatus. Proteins placed by automatic annotation (unreviewed entries).

Member: succinate-semialdehyde dehydrogenase (NAD(+)) (EC 1.2.1.24); succinate-semialdehyde dehydrogenase [NAD(P)(+)] (EC 1.2.1.16). Genes: Aldh5a1 (PARPUN_R00813, A0A7L3HRZ0)
  succinate semialdehyde + NAD(+) + H2O = succinate + NADH + 2 H(+) [RHEA:13217]

Pathway: 4-aminobutanoate degradation (amino-acid degradation) in Pardalotus punctatus.
